One subsystem of Chlorella Ohadii GEM (fayazsoleymani/c_ohadii_GEM), a genome-scale metabolic model of Chlorella ohadii: 7 reactions and 9 genes.
The model file names no subsystems; reactions are grouped by the subsystem or pathway that their identifiers have in BiGG, VMH, KEGG or MetaCyc, so a group may be only a fragment of its pathway.

1. PLP-dependent decarboxylase;phenylacetaldehyde synthase, EC 4.1.1.109
   oxygen [cytoplasm] + H2O [cytoplasm] + H+ [cytoplasm] + L-phenylalanine [cytoplasm] + 7.19448e-05 prot_KAI7845312.1 [0] → ammonium [cytoplasm] + CO2 [cytoplasm] + hydrogen peroxide [cytoplasm] + phenylacetaldehyde [cytoplasm]
   Genes: KAI7846406.1

2. pyruvate dehydrogenase kinase, EC 2.7.11.2
   Pyruvate-dehydrogenase-L-serine + ATP → Pyruvate-Dehydrogenase-Phosphoserine + H+ + ADP  (cytoplasm)
   Genes: KAI7845283.1 or KAI7846010.1

3. beta-ketohexanoyl-[acp] synthase;butyryl-[acp]:malonyl-[acyl-carrier protein] C-acyltransferase (decarboxylating);3-oxo-hexanoyl-[acp] synthase, EC 2.3.1.179, 2.3.1.41
   H+ + Malonyl-[acyl-carrier protein] + Butanoyl-ACPs → 3-oxo-hexanoyl-ACPs + CO2 + Acyl-carrier protein  (chloroplast)
   Genes: KAI7840743.1 or KAI7840744.1

4. tRNA-dihydrouridine16 synthase;tRNA-dihydrouridine synthase
   H+ + tRNA-uridines + NADPH → tRNA-Dihydrouridines + NADP+  (mitochondrion)
   Genes: KAI7846051.1

5. URM1 sulfurtransferase
   Carboxyadenylated-URM1 + Donor-H2 + MOCS3-S-sulfanylcysteine → AMP + Acceptor + MOCS3-L-cysteine + Thiocarboxylated-URM1 + H+  (cytoplasm)
   Genes: KAI7842611.1

6. tRNA-5-(2-methoxy-2-oxoethyl)uridine 2-sulfurtransferase
   5-2-me-oxy-2-oxo-et-ur-34-tRNA + Thiocarboxylated-URM1 + H2O + ATP → AMP + diphosphate + URM1 + mcm5s2U-34-tRNA + 2 H+  (cytoplasm)
   Genes: KAI7835749.1

7. methemoglobin reductase, EC 1.6.2.2
   NADH + 2 Ferrihemoglobins → NAD+ + H+ + 2 Ferrohemoglobins  (cytoplasm)
   Genes: KAI7836438.1

Genes: KAI7835749.1, KAI7846406.1, KAI7845283.1, KAI7846010.1, KAI7840743.1, KAI7840744.1, KAI7846051.1, KAI7842611.1, KAI7836438.1

Subsystem: tRNA-uridine 2-thiolation (cytoplasmic)